L-proline degradation into L-glutamate in Staphylococcus shinii

Class: Amino-acid degradation. Proteins placed by automatic annotation (unreviewed entries).

Sub-pathway: L-glutamate from L-proline
Step 1 of 2: proline dehydrogenase (EC 1.5.5.2). Genes: BU112_11825 (A0A418ICZ1)
  L-proline + a quinone = (S)-1-pyrroline-5-carboxylate + a quinol + H(+) [RHEA:23784]
Step 2 of 2: L-glutamate gamma-semialdehyde dehydrogenase (EC 1.2.1.88). Genes: pruA (BU112_12895, A0A418ICD1)
  L-glutamate 5-semialdehyde + NAD(+) + H2O = L-glutamate + NADH + 2 H(+) [RHEA:30235]
